AGORA2 Enterococcus faecium ERR2221317: Reactions with no subsystem
Organism: Enterococcus faecium ERR2221317
6 reactions and 6 genes.

1. ATP synthase (four protons for one ATP) (ATPS4), EC 3.6.3.14
   ADP [cytosol] + 4 H+ [extracellular space] + phosphate [cytosol] -> ATP [cytosol] + H2O [cytosol] + 3 H+ [cytosol]
   Genes: ERR2221317.contigs.RAST.CDS.1838 and unknown gene and ERR2221317.contigs.RAST.CDS.1839 and unknown genes and ERR2221317.contigs.RAST.CDS.1841 and ERR2221317.contigs.RAST.CDS.1840 and ERR2221317.contigs.RAST.CDS.1842 and unknown gene
   MetaNetX MNXR81785

2. frdo (FRDO), EC 1.18.1.2
   Reduced ferredoxin + NADP+ -> Oxidized ferredoxin + H+ + NADPH  (cytosol)

3. NADH dehydrogenase (menaquinone-8 & 0 protons) (NADH10), EC 1.6.5.3
   H+ + Menaquinone 8 + NADH -> Menaquinol 8 + NAD+  (cytosol)
   Genes: ERR2221317.contigs.RAST.CDS.1197
   MetaNetX MNXR83428

4. NADH dehydrogenase (ubiquinone-8 ) (NADH5), EC 1.6.5.3
   H+ + NADH + Ubiquinone-8 -> NAD+ + Ubiquinol-8  (cytosol)
   Genes: ERR2221317.contigs.RAST.CDS.1197
   MetaNetX MNXR83430

5. NADH dehydrogenase (demethylmenaquinone-8 & 0 protons) (NADH9), EC 1.6.5.3
   2-Demethylmenaquinone 8 + H+ + NADH -> 2-Demethylmenaquinol 8 + NAD+  (cytosol)
   Genes: ERR2221317.contigs.RAST.CDS.1197
   MetaNetX MNXR26765

6. bio1
   0.0030965 10-Formyltetrahydrofolate + 0.0030965 2-Demethylmenaquinone 8 + 0.0030965 5-Methyltetrahydrofolate + 0.0030965 acyl carrier protein + 0.025011 Peptidoglycan polymer (n subunits) + 0.0030965 Adenosylcobalamin + 0.42793 L-alanine + 0.0030965 S-Adenosyl-L-methionine + 0.2467 L-arginine + 0.20083 L-asparagine + 0.20083 L-aspartate + 40.1102 ATP + 0.0030965 calcium(2+) + 0.0030965 Chloride + 0.010648 cardiolipin (tetraoctadecanoyl, n-C18:0) + 0.010648 cardiolipin (14-methyl-hexadecanoyl, anteiso-C17) + 0.010648 cardiolipin (15-methyl-hexadecanoyl, iso-C17) + 0.0030965 CoA + 0.0030965 Co2+ + 0.084104 CTP + 0.0030965 Cu2+ + 0.076147 L-cysteine + 0.019838 dATP + 0.012207 dCTP + 0.012207 dGTP + DNA replication + 0.019838 dTTP + 0.0030965 FAD + 0.0030965 Fe2+ + 0.0030965 Fe3+ + 0.21909 L-glutamine + 0.21909 L-glutamate + 0.50987 Glycine + 0.001806 glycerol teichoic acid (n=45), linked, unsubstituted + 0.001806 glycerol teichoic acid (n=45), linked, D-ala substituted + 0.001806 glycerol teichoic acid (n=45), linked, glucose substituted + 0.0030965 Reduced glutathione + 0.13541 GTP + 35.5403 H2O + 0.079264 L-histidine + 0.2418 L-isoleucine + 0.0030965 potassium + 0.37539 L-leucine + 0.28544 L-lysine + 0.1278 L-methionine + 0.0030965 magnesium + 0.0030965 Mn2+ + 0.0030965 Menaquinone 8 + 0.0030965 NAD+ + 0.0030965 NADP+ + 0.010648 phosphatidylethanolamine (dioctadecanoyl, n-C18:0) + 0.010648 Phosphatidylethanolamine (14-methyl-hexadecanoyl, anteiso-C17) + 0.010648 Phosphatidylethanolamine (15-methyl-hexadecanoyl, iso-C17) + 0.010648 Phosphatidylglycerol (dioctadecanoyl, n-C18:0) + 0.010648 Phosphatidylglycerol (14-methyl-hexadecanoyl, anteiso-C17) + 0.010648 Phosphatidylglycerol (15-methyl-hexadecanoyl, iso-C17) + 0.15452 L-phenylalanine + 0.0030965 Protoheme + 0.18435 L-proline + Protein biosynthesis + 0.0030965 Putrescine + 0.0030965 Pyridoxal 5-phosphate + 0.0030965 Ubiquinone-8 + 0.0030965 Riboflavin + RNA transcription + 0.17946 L-serine + 0.0030965 Siroheme + 0.0030965 sulfate + 0.0030965 Spermidine + 0.001885 minor teichoic acid (acetylgalactosamine glucose phosphate, n=30) + 0.0030965 5,6,7,8-Tetrahydrofolate + 0.0030965 Thiamine diphosphate + 0.21107 L-threonine + 0.047202 L-tryptophan + 0.12068 L-tyrosine + 0.025011 Undecaprenyl diphosphate + 0.090832 UTP + 0.35223 L-valine + 0.0030965 Zinc -> 0.025011 Peptidoglycan polymer (n-1 subunits) + 40 ADP + 0.0030965 apoprotein + Produced biomass + 0.0030965 Cobinamide + 0.0030965 5,6-Dimethylbenzimidazole + 40 H+ + 39.9969 phosphate + 0.48461 Diphosphate  (cytosol)